# Pantothenate and CoA biosynthesis - Thermoanaerobacterium thermosaccharolyticum DSM 571
KEGG pathway ttm00770
Organism: Thermoanaerobacterium thermosaccharolyticum DSM 571 (Prokaryotes > Bacteria > Clostridia > Thermoanaerobacterium)
Derived from the reference map by orthology, which does not show that the pathway is active here.
Class: Metabolism > Metabolism of cofactors and vitamins

Coenzyme A biosynthesis, pantothenate => CoA (module M00120, complete in this genome)
Step 1: Pantothenate => D-4'-Phosphopantothenate. ATP + Pantothenate <=> ADP + D-4'-Phosphopantothenate (R03018, EC 2.7.1.33). Catalysed by type III pantothenate kinase: Tthe_0371.
Step 2: D-4'-Phosphopantothenate => (R)-4'-Phosphopantothenoyl-L-cysteine. CTP + D-4'-Phosphopantothenate + L-Cysteine <=> CMP + Diphosphate + (R)-4'-Phosphopantothenoyl-L-cysteine (R04231, EC 6.3.2.5). Catalysed by phosphopantothenoylcysteine decarboxylase / phosphopantothenate---cysteine ligase: Tthe_1529.
Step 3: (R)-4'-Phosphopantothenoyl-L-cysteine => Pantetheine 4'-phosphate. (R)-4'-Phosphopantothenoyl-L-cysteine <=> Pantetheine 4'-phosphate + CO2 (R03269, EC 4.1.1.36). Catalysed by phosphopantothenoylcysteine decarboxylase / phosphopantothenate---cysteine ligase: Tthe_1529.
Step 4: Pantetheine 4'-phosphate <=> Dephospho-CoA. ATP + Pantetheine 4'-phosphate <=> Diphosphate + Dephospho-CoA (R03035, EC 2.7.7.3). Catalysed by pantetheine-phosphate adenylyltransferase: Tthe_1506.
Step 5: Dephospho-CoA => CoA. ATP + Dephospho-CoA <=> ADP + CoA (R00130, EC 2.7.1.24). Catalysed by dephospho-CoA kinase: Tthe_1102.

Pantothenate biosynthesis, valine/L-aspartate => pantothenate (module M00119, partly present)
Step 1: L-Valine <=> 3-Methyl-2-oxobutanoic acid. L-Valine + 2-Oxoglutarate <=> 3-Methyl-2-oxobutanoic acid + L-Glutamate (R01214, EC 2.6.1.42). Catalysed by branched-chain amino acid aminotransferase: Tthe_1160.
Step 2: 3-Methyl-2-oxobutanoic acid => 2-Dehydropantoate. 5,10-Methylenetetrahydrofolate + 3-Methyl-2-oxobutanoic acid + H2O <=> Tetrahydrofolate + 2-Dehydropantoate (R01226, EC 2.1.2.11). Catalysed by 3-methyl-2-oxobutanoate hydroxymethyltransferase: Tthe_2222.
Step 3: 2-Dehydropantoate <=> (R)-Pantoate. Reaction R02472. No gene is listed for this step.
Step 4: New starting compound: L-Aspartate => beta-Alanine. L-Aspartate <=> beta-Alanine + CO2 (R00489, EC 4.1.1.11). Catalysed by aspartate 1-decarboxylase: Tthe_2224.
Step 5: (R)-Pantoate + beta-Alanine => Pantothenate. ATP + (R)-Pantoate + beta-Alanine <=> AMP + Diphosphate + Pantothenate (R02473, EC 6.3.2.1). Catalysed by pantoate--beta-alanine ligase: Tthe_2223.

Further reactions
  CoA + Apo-[acyl-carrier protein] => Acyl-carrier protein + Adenosine 3',5'-bisphosphate. CoA + Apo-[acyl-carrier protein] <=> Adenosine 3',5'-bisphosphate + Acyl-carrier protein (R01625, EC 2.7.8.-). Catalysed by 4'-phosphopantetheinyl transferase: Tthe_0831.
  Pyruvate => (S)-2-Acetolactate. (S)-2-Acetolactate + CO2 <=> 2 Pyruvate (R00226, EC 2.2.1.6). Catalysed by acetolactate synthase I/II/III large subunit: Tthe_0019; acetolactate synthase I/III small subunit: Tthe_0012.
  (S)-2-Acetolactate => (R)-2,3-Dihydroxy-3-methylbutanoate. (R)-2,3-Dihydroxy-3-methylbutanoate + NADP+ <=> (S)-2-Acetolactate + NADPH + H+ (R04439, EC 1.1.1.86). Catalysed by ketol-acid reductoisomerase: Tthe_0013.
  (R)-2,3-Dihydroxy-3-methylbutanoate => 3-Methyl-2-oxobutanoic acid. (R)-2,3-Dihydroxy-3-methylbutanoate <=> 3-Methyl-2-oxobutanoic acid + H2O (R04441, EC 4.2.1.9). Catalysed by dihydroxy-acid dehydratase: Tthe_0018.
  Pantetheine => Pantetheine 4'-phosphate. ATP + Pantetheine <=> ADP + Pantetheine 4'-phosphate (R02971, EC 2.7.1.33). Catalysed by type III pantothenate kinase: Tthe_0371.
  N-((R)-Pantothenoyl)-L-cysteine => (R)-4'-Phosphopantothenoyl-L-cysteine. ATP + N-((R)-Pantothenoyl)-L-cysteine <=> ADP + (R)-4'-Phosphopantothenoyl-L-cysteine (R04391, EC 2.7.1.33). Catalysed by type III pantothenate kinase: Tthe_0371.

Compounds on the reference map, across all species
CoA; Pyruvate; L-Aspartate; Adenosine 3',5'-bisphosphate; L-Cysteine; beta-Alanine; Uracil; 3-Methyl-2-oxobutanoic acid; L-Valine; Acyl-carrier protein; 5,6-Dihydrouracil; (R)-Pantoate; Spermine; Pantetheine; Pantothenate; Dephospho-CoA; 2-Dehydropantoate; (R)-4-Dehydropantoate; (R)-3,3-Dimethylmalate; Pantetheine 4'-phosphate; 3-Ureidopropionate; D-4'-Phosphopantothenate; Apo-[acyl-carrier protein]; N-((R)-Pantothenoyl)-L-cysteine; (R)-2,3-Dihydroxy-3-methylbutanoate; (R)-4'-Phosphopantothenoyl-L-cysteine; 3-Aminopropanal; Pantothenol; (S)-2-Acetolactate; (R)-4-Phosphopantoate

Modules complete in this genome
  Valine/isoleucine biosynthesis, pyruvate => valine / 2-oxobutanoate => isoleucine (M00019)
  Coenzyme A biosynthesis, pantothenate => CoA (M00120)

Related pathways
  Glycolysis / Gluconeogenesis; Pyrimidine metabolism; Alanine, aspartate and glutamate metabolism; Cysteine and methionine metabolism; Arginine and proline metabolism; beta-Alanine metabolism; Propanoate metabolism
